Organism: Cohnella abietis. Proteins placed by automatic annotation (unreviewed entries).

Member: galactokinase (EC 2.7.1.6). Genes: galK (KCTCHS21_46910, A0A3T1DB02)
  alpha-D-galactose + ATP = alpha-D-galactose 1-phosphate + ADP + H(+) [RHEA:13553]
Member: UDP-glucose--hexose-1-phosphate uridylyltransferase (EC 2.7.7.12). Genes: galT (KCTCHS21_46890, A0A3T1DB23)
  alpha-D-galactose 1-phosphate + UDP-alpha-D-glucose = alpha-D-glucose 1-phosphate + UDP-alpha-D-galactose [RHEA:13989]
Member: UDP-glucose 4-epimerase (EC 5.1.3.2). Genes: galE (KCTCHS21_46900, A0A3T1DAZ1)
  UDP-alpha-D-glucose = UDP-alpha-D-galactose [RHEA:22168]

Pathway: galactose metabolism (carbohydrate metabolism) in Cohnella abietis.
